Purine nucleoside salvage in Arthrobacter agilis

Class: Purine metabolism. Proteins placed by automatic annotation (unreviewed entries).

Member: purine-nucleoside phosphorylase (EC 2.4.2.1). Genes: CVO76_03615 (A0A2L0UC77)
  a purine 2'-deoxy-D-ribonucleoside + phosphate = a purine nucleobase + 2-deoxy-alpha-D-ribose 1-phosphate [RHEA:36431]
